DTDP-L-rhamnose biosynthesis in Aureimonas pseudogalii

Class: Carbohydrate biosynthesis. Proteins placed by automatic annotation (unreviewed entries).

Member: dTDP-4-dehydrorhamnose 3,5-epimerase (EC 5.1.3.13). Genes: GGR04_002066 (A0A7W6EBG2)
  dTDP-4-dehydro-6-deoxy-alpha-D-glucose = dTDP-4-dehydro-beta-L-rhamnose [RHEA:16969]
Member: dTDP-4-dehydrorhamnose reductase (EC 1.1.1.133). Genes: GGR04_002068 (A0A7W6ECB4)
  dTDP-beta-L-rhamnose + NADP(+) = dTDP-4-dehydro-beta-L-rhamnose + NADPH + H(+) [RHEA:21796]
